XMP biosynthesis via de novo pathway in Natronomonas moolapensis 8.8.11

Class: Purine metabolism. Proteins placed by automatic annotation (unreviewed entries).

Sub-pathway: XMP from IMP
Step 1 of 1: IMP dehydrogenase (EC 1.1.1.205). Genes: guaB1 (Nmlp_3297, M1XSS2)
  IMP + NAD(+) + H2O = XMP + NADH + H(+) [RHEA:11708]
